Organism: Alternaria atra. Proteins placed by automatic annotation (unreviewed entries).

Member: 2-methoxy-6-polyprenyl-1,4-benzoquinol methylase (EC 2.1.1.201). Genes: COQ5 (ALTATR162_LOCUS719, A0A8J2N1M2)
  a 2-methoxy-6-(all-trans-polyprenyl)benzene-1,4-diol + S-adenosyl-L-methionine = a 5-methoxy-2-methyl-3-(all-trans-polyprenyl)benzene-1,4-diol + S-adenosyl-L-homocysteine + H(+) [RHEA:28286]
Member: 3-demethylubiquinol 3-O-methyltransferase (EC 2.1.1.64); polyprenyldihydroxybenzoate methyltransferase (EC 2.1.1.114). Genes: COQ3 (ALTATR162_LOCUS508, A0A8J2MW45)
  a 3-demethylubiquinol + S-adenosyl-L-methionine = a ubiquinol + S-adenosyl-L-homocysteine + H(+) [RHEA:44380]
  a 3-demethylubiquinone + S-adenosyl-L-methionine = a ubiquinone + S-adenosyl-L-homocysteine [RHEA:81215]
  a 3,4-dihydroxy-5-(all-trans-polyprenyl)benzoate + S-adenosyl-L-methionine = a 4-hydroxy-3-methoxy-5-(all-trans-polyprenyl)benzoate + S-adenosyl-L-homocysteine + H(+) [RHEA:44452]
Member: 3-demethoxyubiquinol 3-hydroxylase (EC 1.14.99.60). Genes: COQ7 (ALTATR162_LOCUS827, A0A8J2HVU2)
  a 5-methoxy-2-methyl-3-(all-trans-polyprenyl)benzene-1,4-diol + AH2 + O2 = a 3-demethylubiquinol + A + H2O [RHEA:50908]
Member: 4-hydroxy-3-methoxy-5-polyprenylbenzoate decarboxylase (EC 4.1.1.130). Genes: COQ4 (ALTATR162_LOCUS8408, A0A8J2I4U9)
  a 4-hydroxy-3-methoxy-5-(all-trans-polyprenyl)benzoate + H(+) = a 2-methoxy-6-(all-trans-polyprenyl)phenol + CO2 [RHEA:81179]
Member: 2-methoxy-6-polyprenylphenol 4-hydroxylase (EC 1.14.15.46); 4-hydroxy-3-polyprenylbenzoate 5-hydroxylase (EC 1.14.15.45). Genes: COQ6 (ALTATR162_LOCUS7666, A0A8J2I4E7)
  a 2-methoxy-6-(all-trans-polyprenyl)phenol + 2 reduced [2Fe-2S]-[ferredoxin] + O2 + 2 H(+) = a 2-methoxy-6-(all-trans-polyprenyl)benzene-1,4-diol + 2 oxidized [2Fe-2S]-[ferredoxin] + H2O [RHEA:81183]
  a 4-hydroxy-3-(all-trans-polyprenyl)benzoate + 2 reduced [2Fe-2S]-[ferredoxin] + O2 + 2 H(+) = a 3,4-dihydroxy-5-(all-trans-polyprenyl)benzoate + 2 oxidized [2Fe-2S]-[ferredoxin] + H2O [RHEA:81195]
Other members. Genes: ALTATR162_LOCUS10993 (A0A8J2IAH4)

Pathway: ubiquinone biosynthesis (cofactor biosynthesis) in Alternaria atra.
